A KEGG organism pathway
Organism: Rhincodon typus (whale shark) (Eukaryotes > Animals > other Vertebrates > Cartilaginous fishes)
Derived from the reference map by orthology, which does not show that the pathway is active here.

Genes:
  lipf (109923695): gastric triacylglycerol lipase [K01052; EC 3.1.1.13]
  ppt1 (109913990): palmitoyl-protein thioesterase 1 isoform X2 [K01074; EC 3.1.2.22]
  109923505: lysosomal thioesterase PPT2-A [K01074; EC 3.1.2.22]
  galns (109927191): N-acetylgalactosamine-6-sulfatase [K01132; EC 3.1.6.4]
  arsa (109919190): arylsulfatase A [K01134; EC 3.1.6.8]
  arsb (109923016): arylsulfatase B isoform X1 [K01135; EC 3.1.6.12]
  ids (109937925): iduronate 2-sulfatase [K01136; EC 3.1.6.13]
  gnsb (109929374): glucosamine (N-acetyl)-6-sulfatase (Sanfilippo disease IIID), b isoform X1 [K01137; EC 3.1.6.14]
  gnsa (109933529): N-acetylglucosamine-6-sulfatase [K01137; EC 3.1.6.14]
  109916009: deoxyribonuclease-2-alpha-like [K01158; EC 3.1.22.1]
  neu1 (109932011): sialidase-1 isoform X1 [K01186; EC 3.2.1.18]
  manba (109918516): beta-mannosidase isoform X1 [K01192; EC 3.2.1.25]
  gusb (109928518): beta-glucuronidase [K01195; EC 3.2.1.31]
  109924060: hyaluronidase-like [K01197; EC 3.2.1.35]
  hyal2a (109925459): hyaluronidase-2 [K01197; EC 3.2.1.35]
  109927766: hyaluronidase PH-20 [K01197; EC 3.2.1.35]
  hyal6 (109927770): hyaluronoglucosaminidase 6 isoform X1 [K01197; EC 3.2.1.35]
  109928274: hyaluronidase-4-like [K01197; EC 3.2.1.35]
  109934026: hyaluronidase PH-20-like [K01197; EC 3.2.1.35]
  109935962: hyaluronidase-1-like [K01197; EC 3.2.1.35]
  109935966: LOW QUALITY PROTEIN: hyaluronidase-1-like [K01197; EC 3.2.1.35]
  gba1 (109939139): lysosomal acid glucosylceramidase [K01201; EC 3.2.1.45]
  109912864: galactocerebrosidase-like isoform X1 [K01202; EC 3.2.1.46]
  109912737: alpha-N-acetylgalactosaminidase [K01204; EC 3.2.1.49]
  naga (109918425): alpha-N-acetylgalactosaminidase [K01204; EC 3.2.1.49]
  naglu (109929555): alpha-N-acetylglucosaminidase isoform X1 [K01205; EC 3.2.1.50]
  109912759: plasma alpha-L-fucosidase [K01206; EC 3.2.1.51]
  109933245: tissue alpha-L-fucosidase [K01206; EC 3.2.1.51]
  idua (109924360): L-iduronidase [K01217; EC 3.2.1.76]
  tpp1 (109928844): tripeptidyl-peptidase 1 [K01279; EC 3.4.14.9]
  109925170: cathepsin B [K01363; EC 3.4.22.1]
  109919201: procathepsin L-like [K01365; EC 3.4.22.15]
  ctsl.1 (109921459): cathepsin L.1 [K01365; EC 3.4.22.15]
  109923998: procathepsin L-like [K01365; EC 3.4.22.15]
  109926453: procathepsin L-like [K01365; EC 3.4.22.15]
  ctsla (109927260): cathepsin La isoform X1 [K01365; EC 3.4.22.15]
  109930144: procathepsin L-like isoform X3 [K01365; EC 3.4.22.15]
  109930146: procathepsin L-like [K01365; EC 3.4.22.15]
  ctsh (109934550): pro-cathepsin H [K01366; EC 3.4.22.16]
  lgmn (109933282): legumain [K01369; EC 3.4.22.34]
  109919200: procathepsin L-like [K01371; EC 3.4.22.38]
  ctsd (109913218): cathepsin D [K01379; EC 3.4.23.5]
  109925695: cathepsin D-like [K01379; EC 3.4.23.5]
  109929492: cathepsin E-B-like [K01382; EC 3.4.23.34]
  zgc:153169 (109920873): N(4)-(Beta-N-acetylglucosaminyl)-L-asparaginase isoform X1 [K01444; EC 3.5.1.26]
  109925568: N(4)-(beta-N-acetylglucosaminyl)-L-asparaginase isoform X1 [K01444; EC 3.5.1.26]
  109930049: N4-(beta-N-acetylglucosaminyl)-L-asparaginase [K01444; EC 3.5.1.26]
  atp6v1h (109913214): V-type H+-transporting ATPase subunit H [K02144]
  atp6v1ab (109914252): V-type proton ATPase catalytic subunit A [K02145; EC 7.1.2.2]
  109920785: V-type proton ATPase subunit B [K02147]
  109930845: V-type proton ATPase subunit B [K02147]
  109915808: V-type proton ATPase subunit C 1-A-like [K02148]
  atp6v1d (109933552): V-type H+-transporting ATPase subunit D [K02149]
  atp6v1f (109919723): V-type H+-transporting ATPase subunit F [K02151]
  atp6v1g1 (109927419): V-type H+-transporting ATPase subunit G [K02152]
  109932012: V-type H+-transporting ATPase subunit G [K02152]
  109939146: V-type H+-transporting ATPase subunit G [K02152]
  atp6v0e1 (125484589): V-type H+-transporting ATPase subunit e [K02153]
  109921901: V-type proton ATPase 116 kDa subunit a 1-like [K02154]
  109930923: V-type proton ATPase 116 kDa subunit a 4 [K02154]
  109934917: V-type proton ATPase 116 kDa subunit a 1 isoform X1 [K02154]
  atp6v0cb (109920121): V-type H+-transporting ATPase 16kDa proteolipid subunit [K02155]
  atp6v0b (109921948): V-type H+-transporting ATPase 21kDa proteolipid subunit [K03661]
  109910787: V-type H+-transporting ATPase S1 subunit [K03662]
  atp6ap1la (109939125): V-type H+-transporting ATPase S1 subunit [K03662]
  125487719: V-type H+-transporting ATPase S1 subunit [K03662]
  lamtor3 (109935274): ragulator complex protein LAMTOR3 isoform X2 [K04370]
  109921788: clathrin light chain A isoform X1 [K04644]
  clta (109917099): clathrin light chain A [K04645]
  109913180: clathrin heavy chain 1-like [K04646]
  cltcl1 (109920229): clathrin heavy chain 1 isoform X1 [K04646]
  mcoln1a (109925810): mucolipin 1 [K04992]
  109922647: mucolipin 2 [K04993]
  109922856: mucolipin 3 [K04994]
  clcn7 (109927102): H(+)\/Cl(-) exchange transporter 7 [K05016]
  109919526: toll-like receptor 3 [K05401]
  tlr7 (109920606): toll-like receptor 7 [K05404]
  109920613: toll-like receptor 7 isoform X1 [K05404]
  tlr9 (109937187): toll-like receptor 9 [K05404]
  abca2 (109938921): ATP-binding cassette, subfamily A (ABC1), member 2 [K05642]
  abca5 (109930939): ATP-binding cassette, subfamily A (ABC1), member 5 [K05648]
  109924089: phospholipase A2 group XV-like [K06129; EC 3.1.1.5]
  cd63 (109926447): CD63 antigen [K06497]
  125483559: CD63 antigen-like isoform X1 [K06497]
  109919738: lysosome-associated membrane glycoprotein 2-like isoform X1 [K06528]
  lamp1a (109938316): lysosome-associated membrane glycoprotein 1a [K06528]
  109919953: sialomucin core protein 24-like [K06546]
  109934260: cation-independent mannose-6-phosphate receptor-like [K06564]
  mtor (109914403): serine/threonine-protein kinase mTOR [K07203; EC 2.7.11.1]
  rptor (109929749): regulatory-associated protein of mTOR [K07204]
  rab7a (109922896): ras-related protein Rab-7a [K07897; EC 3.6.5.2]
  109925048: ras-related protein Rab-7a-like [K07897; EC 3.6.5.2]
  109915209: ADP-ribosylation factor-like protein 8A [K07955]
  109927769: ADP-ribosylation factor-like protein 8B-A [K07955]
  arl8bb (109937461): ADP-ribosylation factor-like 8Bb [K07955]
  slc2a6 (109917617): MFS transporter, SP family, solute carrier family 2 (facilitated glucose transporter), member 6 [K08144]
  gnptab (109935929): UDP-N-acetylglucosamine-lysosomal-enzyme [K08239; EC 2.7.8.17]
  mlst8 (109936398): target of rapamycin complex subunit lst8 [K08266]
  109934911: biogenesis of lysosome-related organelles complex 1 subunit 4-like [K08366]
  stx17 (109938455): syntaxin-17 [K08491]
  snap29 (109911986): synaptosomal-associated protein 29 [K08509]
  si:ch73-234b20.5 (109911530): vesicle-associated membrane protein 8 isoform X3 [K08512]
  vamp7 (109917666): vesicle-associated membrane protein 7 isoform X2 [K08515]
  109923996: cathepsin Z-like isoform X1 [K08568; EC 3.4.18.1]
  109937610: LOW QUALITY PROTEIN: cathepsin Z-like [K08568; EC 3.4.18.1]
  125488342: microphthalmia-associated transcription factor-like [K09455]
  gnptg (109918676): N-acetylglucosamine-1-phosphate transferase, gamma subunit [K10087]
  hgsnat (109935287): heparan-alpha-glucosaminide N-acetyltransferase isoform X1 [K10532; EC 2.3.1.78]
  telo2 (109928650): telomere length regulation protein TEL2 homolog [K11137]
  109921453: AP-2 complex subunit alpha-2-like isoform X1 [K11824]
  ap2b1 (109920369): AP-2 complex subunit beta isoform X1 [K11825]
  ap2s1 (109921764): AP-2 complex subunit sigma [K11827]
  slc17a5 (109919107): MFS transporter, ACS family, solute carrier family 17 (sodium-dependent inorganic phosphate cotransporter), member 5 [K12301]
  entpd4 (109923459): ectonucleoside triphosphate diphosphohydrolase 4 isoform X1 [K12305; EC 3.6.1.6]
  109923666: ectonucleoside triphosphate diphosphohydrolase 4-like [K12305; EC 3.6.1.6]
  mfsd8 (109920894): MFS transporter, DHA1 family, ceroid-lipofuscinosis neuronal protein 7 [K12307]
  mfsd8l1 (109921598): MFS transporter, DHA1 family, ceroid-lipofuscinosis neuronal protein 7 [K12307]
  109917241: beta-galactosidase [K12309; EC 3.2.1.23]
  125484143: di-N-acetylchitobiase-like [K12310; EC 3.2.1.-]
  gaa2 (109926703): lysosomal alpha-glucosidase isoform X3 [K12316; EC 3.2.1.20]
  gaa (109931213): lysosomal alpha-glucosidase [K12316; EC 3.2.1.20]
  109920942: natural resistance-associated macrophage protein 1 [K12347]
  asah1b (109929941): acid ceramidase [K12348; EC 3.5.1.23]
  smpd1 (109938350): sphingomyelin phosphodiesterase [K12350; EC 3.1.4.12]
  109912686: ceroid-lipofuscinosis neuronal protein 6 [K12359]
  cln8 (109924667): protein CLN8 [K12360]
  109926873: beta-hexosaminidase subunit beta [K12373; EC 3.2.1.52]
  109936623: prosaposin [K12382]
  109919994: ganglioside GM2 activator [K12383]
  npc1 (109935503): Niemann-Pick C1 protein [K12385]
  ctns (109935214): cystinosin [K12386]
  laptm4a (109916049): lysosomal-associated transmembrane protein [K12387]
  109916673: sortilin [K12388]
  sort1a (109926785): sortilin [K12388]
  cln5 (109911800): ceroid-lipofuscinosis neuronal protein 5 [K12390]
  109937633: AP-1 complex subunit gamma-1-like [K12391]
  ap1m3 (109917696): adaptor related protein complex 1 subunit mu 3 [K12393]
  109919334: AP-1 complex subunit mu-1 [K12393]
  109921566: AP-1 complex subunit mu-1-like [K12393]
  109938743: AP-1 complex subunit mu-1 [K12393]
  ap1s2 (109914037): AP-1 complex subunit sigma-2 [K12394]
  109922088: AP-1 complex subunit sigma-1A isoform X1 [K12394]
  ap1s3a (109928774): AP-1 complex subunit sigma-3a isoform X1 [K12395]
  ap3d1 (109926374): AP-3 complex subunit delta-1 [K12396]
  109935210: AP-3 complex subunit beta-2 [K12397]
  ap3b1a (109935614): AP-3 complex subunit beta-1 [K12397]
  109923864: AP-3 complex subunit mu-1 [K12398]
  109931859: AP-3 complex subunit mu-2 [K12398]
  109913401: AP-3 complex subunit sigma-1 isoform X2 [K12399]
  109920726: AP-3 complex subunit sigma-2 [K12399]
  ap4b1 (109915658): AP-4 complex subunit beta-1 isoform X1 [K12401]
  ap4m1 (109922844): AP-4 complex subunit mu-1 isoform X1 [K12402]
  ap4s1 (109938450): AP-4 complex subunit sigma-1 [K12403]
  109916144: ADP-ribosylation factor-binding protein GGA1-like isoform X1 [K12404]
  gga1 (109917634): ADP-ribosylation factor-binding protein GGA1 isoform X1 [K12404]
  gga3b (109917883): ADP-ribosylation factor-binding protein GGA3 [K12404]
  109920830: lysosomal protective protein-like isoform X1 [K13289; EC 3.4.16.5]
  109929856: lysosomal protective protein-like [K13289; EC 3.4.16.5]
  109938362: lysosomal protective protein [K13289; EC 3.4.16.5]
  109934540: NPC intracellular cholesterol transporter 2-like [K13443]
  109934541: NPC intracellular cholesterol transporter 2-like [K13443]
  tpcn2 (109918250): two pore calcium channel protein 2 [K14077]
  slc36a1 (109927240): proton-coupled amino acid transporter 1 isoform X1 [K14209]
  109929848: proton-coupled amino acid transporter 4 isoform X1 [K14209]
  109922924: tartrate-resistant acid phosphatase type 5 [K14379; EC 3.1.3.2]
  acp5b (109926639): tartrate-resistant acid phosphatase type 5b [K14379; EC 3.1.3.2]
  109923105: lysosomal acid phosphatase-like isoform X1 [K14410; EC 3.1.3.2]
  slc15a4 (109912187): solute carrier family 15 (peptide/histidine transporter), member 3/4 [K14638]
  slc38a9 (109929414): solute carrier family 38 (sodium-coupled neutral amino acid transporter), member 9 [K14995]
  slc29a3 (109918890): solute carrier family 29 (equilibrative nucleoside transporter), member 1/2/3 [K15014]
  tfeb (109917808): transcription factor EB [K15590]
  akt1s1 (109923030): proline-rich AKT1 substrate 1 isoform X1 [K16184]
  rraga (109937457): ras-related GTP-binding protein A [K16185]
  109934237: ras-related GTP-binding protein C [K16186]
  109934795: ras-related GTP-binding protein D-like isoform X2 [K16186]
  bloc1s2 (109937232): biogenesis of lysosome-related organelles complex 1 subunit 2 [K16750]
  tpcn1 (109912313): two pore calcium channel protein 1 [K16896]
  vps26a (109910703): vacuolar protein sorting-associated protein 26A [K18466]
  109914449: vacuolar protein sorting-associated protein 26B-like isoform X1 [K18466]
  vps29 (109917278): vacuolar protein sorting-associated protein 29 isoform X2 [K18467]
  vps35 (109915035): vacuolar protein sorting-associated protein 35 [K18468]
  ap5b1 (109915298): AP-5 complex subunit beta-1 [K19022]
  ap5m1 (109927850): AP-5 complex subunit mu-1 isoform X1 [K19023]
  ap5s1 (109921383): AP-5 complex subunit sigma-1 [K19024]
  ap5z1 (109922164): AP-5 complex subunit zeta-1 [K19025]
  spg11 (109914068): spatacsin [K19026]
  zfyve26 (109936306): zinc finger FYVE domain-containing protein 26 [K19027]
  litaf (109921390): lipopolysaccharide-induced tumor necrosis factor-alpha factor [K19363]
  vps13c (109913363): intermembrane lipid transfer protein VPS13C [K19525]
  snapin (109939138): SNARE-associated protein Snapin [K20002]
  109920582: oxysterol-binding protein-related protein 1-like isoform X1 [K20174]
  osbpl2b (109927122): oxysterol-binding protein-related protein 2 [K20174]
  vps11 (109922570): vacuolar protein sorting-associated protein 11 homolog [K20179]
  vps16 (109924053): vacuolar protein sorting-associated protein 16 homolog [K20180]
  vps18 (109918558): vacuolar protein sorting-associated protein 18 homolog [K20181]
  vps33a (109931608): vacuolar protein sorting-associated protein 33A isoform X1 [K20182]
  vps39 (109937106): vam6/Vps39-like protein [K20183]
  vps41 (109935310): vacuolar protein sorting-associated protein 41 homolog isoform X2 [K20184]
  bloc1s1 (109924737): biogenesis of lysosome-related organelles complex 1 subunit 1 [K20185]
  bloc1s3 (109914343): biogenesis of lysosome-related organelles complex 1 subunit 3 [K20186]
  bloc1s5 (109930108): biogenesis of lysosome-related organelles complex 1 subunit 5 [K20187]
  bloc1s6 (109911875): biogenesis of lysosome-related organelles complex 1 subunit 6 [K20188]
  lamtor1 (109924188): ragulator complex protein LAMTOR1 [K20397]
  lamtor4 (109910774): ragulator complex protein LAMTOR4 [K20399]
  deptor (109919177): DEP domain-containing mTOR-interacting protein isoform X1 [K20402]
  125481546: TELO2-interacting protein 1 homolog [K20403]
  109911449: oxysterol-binding protein 1 [K20456]
  osbpl7 (109927518): oxysterol-binding protein-related protein 7 isoform X1 [K20463]
  osbpl6 (109929006): oxysterol-binding protein-related protein 6 isoform X1 [K20463]
  osbpl3b (109933263): oxysterol-binding protein-related protein 3 [K20463]
  109924176: kxDL motif-containing protein 1 [K20818]
  borcs5 (109923091): BLOC-1-related complex subunit 5 [K20819]
  borcs6 (109915644): BLOC-1 related complex subunit 6 [K20820]
  slc11a2 (109911483): natural resistance-associated macrophage protein 2 [K21398]
  fig4a (109939031): phosphatidylinositol 3,5-bisphosphate 5-phosphatase [K22913; EC 3.1.3.-]
  plekhm1 (109920132): pleckstrin homology domain-containing family M member 1 [K23282]
  dmxl1 (109914400): dmX-like protein 1 [K24155]
  dmxl2 (109934525): dmX-like protein 2 isoform X1 [K24155]
  rogdi (109926466): protein rogdi [K24628]
  109928323: WD repeat-containing protein 7 [K24738]
  si:ch211-15d5.11 (109926742): nuclear receptor coactivator 7 isoform X1 [K25442]
  109931893: nuclear receptor coactivator 7 isoform X1 [K25442]
  lyset (109929101): transmembrane protein 251 isoform X1 [K26747]
  109919388: lysosomal cholesterol signaling protein [K28455]
  lamp5 (109914890): lysosome-associated membrane glycoprotein 5 [K28774]

The pathway described above: Lysosome - Rhincodon typus (whale shark)
KEGG pathway rtp04142
Class: Cellular Processes > Transport and catabolism
